Organism: Symmachiella macrocystis. Proteins placed by automatic annotation (unreviewed entries).

Member: molybdopterin molybdotransferase (EC 2.10.1.1). Genes: moeA_3 (CA54_46290, A0A5C6BBM7), moeA_2 (CA54_46280, A0A5C6BCQ0), moeA_1 (CA54_20500, A0A5C6BMC7)
  adenylyl-molybdopterin + molybdate = Mo-molybdopterin + AMP + H(+) [RHEA:35047]
Member: GTP 3',8-cyclase (EC 4.1.99.22). Genes: moaA_1 (CA54_11410, A0A5C6BJS0)
  GTP + AH2 + S-adenosyl-L-methionine = (8S)-3',8-cyclo-7,8-dihydroguanosine 5'-triphosphate + 5'-deoxyadenosine + L-methionine + A + H(+) [RHEA:49576]
Member: cyclic pyranopterin monophosphate synthase (EC 4.6.1.17). Genes: moaC1 (CA54_16350, A0A5C6BL51)
  (8S)-3',8-cyclo-7,8-dihydroguanosine 5'-triphosphate = cyclic pyranopterin phosphate + diphosphate [RHEA:49580]
Other members. Genes: moaD (CA54_11380, A0A5C6BJX0), moaB (CA54_32770, A0A5C6BSM7)

Pathway: molybdopterin biosynthesis (cofactor biosynthesis) in Symmachiella macrocystis.
